# DUSP28
Organism: Homo sapiens
Evidence: text mining, prediction, high-throughput screens or automatic expansion of pathway diagrams; not curated as such by hand
Identifier: Q4G0W2
Protein name: Dual specificity phosphatase 28

Text-mined or predicted regulation:
- Transcription factors without a cited paper, each regulates transcription of DUSP28: CTCF, E2F4, ETS1, FOXA1, MITF, STAT1, TFAP2C [PAZAR, DoRothEA confidence D]; ZNF197, ZNF639 [ReMap, DoRothEA confidence D]